Pyridoxal 5'-phosphate biosynthesis

Organism: Oryza glumaepatula
Source: Plant Reactome R-OGU-1119594; GO: pyridoxal 5'-phosphate biosynthetic process (GO:0042823)

Inferred computationally, by protein orthology, from the curated rice pathway; names of forms and residue numbers follow that pathway's proteins.

Part of: Cofactor biosyntheses

Steps (the source gives no order):

1. 1-deoxy-D-xylulose-5-phosphate synthase
Inputs: D-glyceraldehyde-3-phosphate + PYR
Outputs: 1-deoxy-D-xylulose 5-phosphate + CO2
Takes place in: cytosol
Enzyme or catalyst: 1-deoxy-D-xylulose-5-phosphate synthase, 1-deoxy-D-xylulose-5-phosphate synthase activity (EC 2.2.1.7)
Where:
  D-glyceraldehyde-3-phosphate = glyceraldehyde 3-phosphate
  PYR = pyruvate
  1-deoxy-D-xylulose-5-phosphate synthase = any of OGLUM05G17130, OGLUM07G05400, OGLUM06G02790
Leads on, in another pathway, to: 2-C-methyl-D-erythritol-4-phosphate+NADP+->1-deoxy-D-xylulose 5-phosphate+NADPH (in Methylerythritol phosphate pathway)

2. pyridoxal 5'-phosphate synthase
Inputs: PDXP + O2
Outputs: H2O2 + PXLP
Takes place in: cytosol
Enzyme or catalyst: pyridoxal 5'-phosphate synthase, pyridoxamine phosphate oxidase activity (EC 1.4.3.5)
Where:
  PDXP = pyridoxine 5'-phosphate
  PXLP = pyridoxal 5'-phosphate(2-)
  pyridoxal 5'-phosphate synthase = any of OGLUM03G01190, OGLUM10G07910

Participating genes (5): OGLUM03G01190, OGLUM05G17130, OGLUM06G02790, OGLUM07G05400, OGLUM10G07910